Pathway: Sulfoquinovose metabolism - Actinomyces weissii
KEGG pathway awe00566
Organism: Actinomyces weissii (Prokaryotes > Bacteria > Actinomycetota > Actinomyces)
The steps and any description are KEGG's general ones. This genome's genes are matched to them by orthology.

Reactions:
6-Sulfo-beta-D-quinovose <=> 6-Deoxy-6-sulfo-D-fructose (R10765, EC 5.3.1.31). Catalysed by sulfoquinovose isomerase: JG540_09670.
(2R)-3-Sulfolactate <=> 3-Sulfopyruvate. (2R)-3-Sulfolactate + NAD+ <=> 3-Sulfopyruvate + NADH + H+ (R07136, EC 1.1.1.37). Catalysed by malate dehydrogenase: JG540_07535.
